Gut microbiome atlas model msp_1032: Tyrosine metabolism
Organism: unclassified Clostridiales 6 (metagenomic species pangenome msp_1032)
5 reactions.
The model file names no subsystems; reactions are grouped by the subsystem or pathway that their identifiers have in BiGG, VMH, KEGG or MetaCyc, so a group may be only a fragment of its pathway.

- H2O + 3-Fumarylpyruvate → Pyruvate + H+ + Fumarate in the cytosol. 3-Fumarylpyruvate acylhydrolase (EC 3.7.1.5), no gene assigned.
- NADH + O2 + H+ + 4-Hydroxyphenylacetate → H2O + NAD + Homoprotocatechuate in the cytosol. 4-hydroxyphenylacetate,NADH:oxygen oxidoreductase (3-hydroxylating) (EC 1.14.13.3), no gene assigned.
- ATP + CoA + H+ + 4-Hydroxyphenylacetate → PPi + AMP + 4-Hydroxyphenylacetyl-CoA in the cytosol. 4-Hydroxyphenylacetate:CoA ligase (AMP-forming) (EC 6.2.1.30, 6.2.1.-), no gene assigned.
- NADH + O2 + H+ + 3-Hydroxyphenylacetate → H2O + NAD + Homoprotocatechuate in the cytosol. 3-Hydroxyphenylacetate,NADH:oxygen oxidoreductase (3-hydroxylating) (EC 1.14.13.3), no gene assigned.
- NADH + H+ + 3,4-Dihydroxymandelaldehyde → NAD + 3,4-Dihydroxyphenylethyleneglycol in the cytosol. 3,4-Dihydroxyphenylethyleneglycol:NAD+ oxidoreductase (EC 1.1.1.1), no gene assigned.